Pathway: Glycerolipid metabolism - Acidovorax temperans
KEGG pathway atem00561
Organism: Acidovorax temperans (Prokaryotes > Bacteria > Betaproteobacteria > Acidovorax)
Derived from the reference map by orthology, which does not show that the pathway is active here.
Class: Metabolism > Lipid metabolism

Acylglycerol degradation (module M00098, partly present)
Step 1: Triacylglycerol => 1,2-Diacyl-sn-glycerol. Triacylglycerol + H2O <=> 1,2-Diacyl-sn-glycerol + Fatty acid (R02250, EC 3.1.1.3). Catalysed by triacylglycerol lipase: PQV96_17795.
Step 2: 1,2-Diacyl-sn-glycerol => 1-Acylglycerol. 1,2-Diacyl-sn-glycerol + H2O <=> 1-Acylglycerol + Fatty acid (R02687, EC 3.1.1.3). Catalysed by triacylglycerol lipase: PQV96_17795.
Step 3: 1-Acylglycerol => Glycerol. Reaction R01351. No gene is listed for this step.

Further reactions
1-Acyl-sn-glycerol 3-phosphate => Phosphatidate. Phosphatidate + CoA <=> 1-Acyl-sn-glycerol 3-phosphate + Acyl-CoA (R02241, EC 2.3.1.51). Catalysed by 1-acyl-sn-glycerol-3-phosphate acyltransferase: PQV96_16195, PQV96_17740.
Glycerol => sn-Glycerol 3-phosphate. ATP + Glycerol <=> ADP + sn-Glycerol 3-phosphate (R00847, EC 2.7.1.30). Catalysed by glycerol kinase: glpK (PQV96_01790).
Acyl phosphate + sn-Glycerol 3-phosphate => 1-Acyl-sn-glycerol 3-phosphate. Acyl phosphate + sn-Glycerol 3-phosphate <=> 1-Acyl-sn-glycerol 3-phosphate + Orthophosphate (R12241, EC 2.3.1.275). Catalysed by acyl phosphate:glycerol-3-phosphate acyltransferase: plsY (PQV96_07630).
1,2-Diacyl-sn-glycerol => Phosphatidate. ATP + 1,2-Diacyl-sn-glycerol <=> ADP + Phosphatidate (R02240, EC 2.7.1.107). Catalysed by diacylglycerol kinase (ATP): PQV96_10280.
1,2-Diacyl-sn-glycerol => 1,2-Diacyl-3-alpha-D-glucosyl-sn-glycerol. UDP-glucose + 1,2-Diacyl-sn-glycerol <=> UDP + 1,2-Diacyl-3-alpha-D-glucosyl-sn-glycerol (R10850, EC 2.4.1.337). Catalysed by 1,2-diacylglycerol 3-alpha-glucosyltransferase/glucuronosyltransferase: PQV96_05655.
D-Glyceraldehyde <=> D-Glycerate. D-Glyceraldehyde + NAD+ + H2O <=> D-Glycerate + NADH + H+ (R01752, EC 1.2.1.3). Catalysed by aldehyde dehydrogenase (NAD+): PQV96_10345.
D-Glycerate => 2-Phospho-D-glycerate. D-Glycerate + ATP <=> 2-Phospho-D-glycerate + ADP (R08572, EC 2.7.1.165). Catalysed by glycerate 2-kinase: PQV96_13850.
Acyl-[acyl-carrier protein] => Acyl phosphate. Acyl-[acyl-carrier protein] + Orthophosphate <=> Acyl phosphate + Acyl-carrier protein (R12240, EC 2.3.1.274). Catalysed by phosphate acyltransferase: plsX (PQV96_15930).
